Glycogen biosynthesis in Ciconia maguari

Class: Glycan biosynthesis. Proteins placed by automatic annotation (unreviewed entries).

Member: glycogen(starch) synthase (EC 2.4.1.11). Genes: Gys2 (CICMAG_R00215, A0A7L0AE64)
  [(1->4)-alpha-D-glucosyl](n) + UDP-alpha-D-glucose = [(1->4)-alpha-D-glucosyl](n+1) + UDP + H(+) [RHEA:18549]
Member: UTP--glucose-1-phosphate uridylyltransferase (EC 2.7.7.9). Genes: Ugp2 (CICMAG_R05417, A0A7L0AEH0)
  alpha-D-glucose 1-phosphate + UTP + H(+) = UDP-alpha-D-glucose + diphosphate [RHEA:19889]
